Pentose and glucuronate interconversion in Natronospirillum operosum

Class: Carbohydrate metabolism. Proteins placed by automatic annotation (unreviewed entries).

Member: glucuronate isomerase (EC 5.3.1.12). Genes: uxaC (E4656_12145, A0A4Z0WAV9), uxaC (E4656_10800, A0A4Z0WAY6)
  D-glucuronate = D-fructuronate [RHEA:13049]
  aldehydo-D-galacturonate = keto-D-tagaturonate [RHEA:27702]
Member: mannonate dehydratase (EC 4.2.1.8). Genes: uxuA (E4656_12105, A0A4Z0WD51)
  D-mannonate = 2-dehydro-3-deoxy-D-gluconate + H2O [RHEA:20097]
